Organism: Neptunomonas antarctica. Proteins placed by automatic annotation (unreviewed entries).

Sub-pathway: 2-hydroxy-3-oxobutyl phosphate from D-ribulose 5-phosphate
Step 1 of 1: 3,4-dihydroxy-2-butanone-4-phosphate synthase (EC 4.1.99.12). Genes: ribB (SAMN05421760_101562, A0A1N7J3U6)
  D-ribulose 5-phosphate = (2S)-2-hydroxy-3-oxobutyl phosphate + formate + H(+) [RHEA:18457]

Sub-pathway: 5-amino-6-(D-ribitylamino)uracil from GTP
Step 1 of 4: GTP cyclohydrolase II (EC 3.5.4.25). Genes: ribA (SAMN05421760_101571, A0A1N7J3X6)
  GTP + 4 H2O = 2,5-diamino-6-hydroxy-4-(5-phosphoribosylamino)-pyrimidine + formate + 2 phosphate + 3 H(+) [RHEA:23704]
Step 2 of 4: diaminohydroxyphosphoribosylaminopyrimidine deaminase (EC 3.5.4.26); 5-amino-6-(5-phosphoribosylamino)uracil reductase (EC 1.1.1.193). Genes: SAMN05421760_101560 (A0A1N7J3P4)
  2,5-diamino-6-hydroxy-4-(5-phosphoribosylamino)-pyrimidine + H2O + H(+) = 5-amino-6-(5-phospho-D-ribosylamino)uracil + NH4(+) [RHEA:21868]
  5-amino-6-(5-phospho-D-ribitylamino)uracil + NADP(+) = 5-amino-6-(5-phospho-D-ribosylamino)uracil + NADPH + H(+) [RHEA:17845]

Sub-pathway: riboflavin from 2-hydroxy-3-oxobutyl phosphate and 5-amino-6-(D-ribitylamino)uracil
Step 1 of 2: 6,7-dimethyl-8-ribityllumazine synthase (EC 2.5.1.78). Genes: ribH (SAMN05421760_101563, A0A1N7J420), ribH (SAMN05421760_102134, A0A1N7K1C9)
  (2S)-2-hydroxy-3-oxobutyl phosphate + 5-amino-6-(D-ribitylamino)uracil = 6,7-dimethyl-8-(1-D-ribityl)lumazine + phosphate + 2 H2O + H(+) [RHEA:26152]

Pathway: riboflavin biosynthesis (cofactor biosynthesis) in Neptunomonas antarctica.
